Thiamine diphosphate biosynthesis in Flavobacterium terrae

Class: Cofactor biosynthesis. Proteins placed by automatic annotation (unreviewed entries).

Sub-pathway: thiamine phosphate from 4-amino-2-methyl-5-diphosphomethylpyrimidine and 4-methyl-5-(2-phosphoethyl)-thiazole
Step 1 of 1: thiamine phosphate synthase (EC 2.5.1.3). Genes: thiE (SAMN05444363_0451, A0A1M6AXA4)
  4-methyl-5-(2-phosphooxyethyl)-thiazole + 4-amino-2-methyl-5-(diphosphooxymethyl)pyrimidine + H(+) = thiamine phosphate + diphosphate [RHEA:22328]
  2-(2-carboxy-4-methylthiazol-5-yl)ethyl phosphate + 4-amino-2-methyl-5-(diphosphooxymethyl)pyrimidine + 2 H(+) = thiamine phosphate + CO2 + diphosphate [RHEA:47848]
  2-[(2R,5Z)-2-carboxy-4-methylthiazol-5(2H)-ylidene]ethyl phosphate + 4-amino-2-methyl-5-(diphosphooxymethyl)pyrimidine + 2 H(+) = thiamine phosphate + CO2 + diphosphate [RHEA:47844]

Sub-pathway: thiamine diphosphate from thiamine phosphate
Step 1 of 1: thiamine-phosphate kinase (EC 2.7.4.16). Genes: thiL (SAMN05444363_0214, A0A1M6AH94)
  thiamine phosphate + ATP = thiamine diphosphate + ADP [RHEA:15913]

Not placed at a step:
Member: phosphomethylpyrimidine synthase (EC 4.1.99.17). Genes: thiC (SAMN05444363_0454, A0A1M6AXE4)
  5-amino-1-(5-phospho-beta-D-ribosyl)imidazole + S-adenosyl-L-methionine = 4-amino-2-methyl-5-(phosphooxymethyl)pyrimidine + CO + 5'-deoxyadenosine + formate + L-methionine + 3 H(+) [RHEA:24840]
Member: thiazole synthase (EC 2.8.1.10). Genes: thiG (SAMN05444363_0450, A0A1M6AX87)
  [ThiS sulfur-carrier protein]-C-terminal-Gly-aminoethanethioate + 2-iminoacetate + 1-deoxy-D-xylulose 5-phosphate = [ThiS sulfur-carrier protein]-C-terminal Gly-Gly + 2-[(2R,5Z)-2-carboxy-4-methylthiazol-5(2H)-ylidene]ethyl phosphate + 2 H2O + H(+) [RHEA:26297]
